(R,R)-butane-2,3-diol biosynthesis in Desulfocapsa sulfexigens DSM 10523

Class: Polyol metabolism. Proteins placed by automatic annotation (unreviewed entries).

Sub-pathway: (R,R)-butane-2,3-diol from pyruvate
Step 2 of 3: acetolactate decarboxylase (EC 4.1.1.5). Genes: UWK_01334 (M1PDW2)
  (2S)-2-acetolactate + H(+) = (R)-acetoin + CO2 [RHEA:21580]
